# Peptidoglycan biosynthesis - Clavibacter phaseoli
KEGG pathway cpha00550
Organism: Clavibacter phaseoli (Prokaryotes > Bacteria > Actinomycetota > Clavibacter)
Projected from a reference pathway through KEGG orthologs, so not all of it need apply to this organism.
Class: Metabolism > Glycan biosynthesis and metabolism

[Reactions]
- UDP-N-acetyl-alpha-D-glucosamine => UDP-N-acetyl-3-(1-carboxyvinyl)-D-glucosamine. Phosphoenolpyruvate + UDP-N-acetyl-alpha-D-glucosamine <=> UDP-N-acetyl-3-(1-carboxyvinyl)-D-glucosamine + Orthophosphate (R00660, EC 2.5.1.7). Catalysed by UDP-N-acetylglucosamine 1-carboxyvinyltransferase: murA (FGI33_06535).
- UDP-N-acetyl-3-(1-carboxyvinyl)-D-glucosamine => UDP-N-acetylmuramate. UDP-N-acetylmuramate + NAD+ <=> UDP-N-acetyl-3-(1-carboxyvinyl)-D-glucosamine + NADH + H+ (R03191, EC 1.3.1.98). Catalysed by UDP-N-acetylmuramate dehydrogenase: FGI33_14090.
- UDP-N-acetylmuramate => UDP-N-acetylmuramoyl-L-alanine. ATP + UDP-N-acetylmuramate + L-Alanine <=> ADP + Orthophosphate + UDP-N-acetylmuramoyl-L-alanine (R03193, EC 6.3.2.8). Catalysed by UDP-N-acetylmuramate--alanine ligase: murC (FGI33_03825).
- UDP-N-acetylmuramoyl-L-alanine => UDP-N-acetylmuramoyl-L-alanyl-D-glutamate. ATP + UDP-N-acetylmuramoyl-L-alanine + D-Glutamate <=> ADP + Orthophosphate + UDP-N-acetylmuramoyl-L-alanyl-D-glutamate (R02783, EC 6.3.2.9). Catalysed by UDP-N-acetylmuramoylalanine--D-glutamate ligase: FGI33_03810.
- UDP-N-acetylmuramoyl-L-alanyl-gamma-D-glutamyl-L-lysine + D-Alanyl-D-alanine => UDPMurNAc(oyl-L-Ala-D-gamma-Glu-L-Lys-D-Ala-D-Ala). ATP + UDP-N-acetylmuramoyl-L-alanyl-gamma-D-glutamyl-L-lysine + D-Alanyl-D-alanine <=> ADP + Orthophosphate + UDPMurNAc(oyl-L-Ala-D-gamma-Glu-L-Lys-D-Ala-D-Ala) (R04573, EC 6.3.2.10). Catalysed by UDP-N-acetylmuramoyl-tripeptide--D-alanyl-D-alanine ligase: FGI33_03800.
- UDPMurNAc(oyl-L-Ala-D-gamma-Glu-L-Lys-D-Ala-D-Ala) + di-trans,poly-cis-Undecaprenyl phosphate => MurAc(oyl-L-Ala-D-gamma-Glu-L-Lys-D-Ala-D-Ala)-diphospho-undecaprenol. UDPMurNAc(oyl-L-Ala-D-gamma-Glu-L-Lys-D-Ala-D-Ala) + di-trans,poly-cis-Undecaprenyl phosphate <=> UMP + MurAc(oyl-L-Ala-D-gamma-Glu-L-Lys-D-Ala-D-Ala)-diphospho-undecaprenol (R05629, EC 2.7.8.13). Catalysed by phospho-N-acetylmuramoyl-pentapeptide-transferase: FGI33_03805.
- MurAc(oyl-L-Ala-D-gamma-Glu-L-Lys-D-Ala-D-Ala)-diphospho-undecaprenol => Undecaprenyl-diphospho-N-acetylmuramoyl-(N-acetylglucosamine)-L-alanyl-gamma-D-glutamyl-L-lysyl-D-alanyl-D-alanine. MurAc(oyl-L-Ala-D-gamma-Glu-L-Lys-D-Ala-D-Ala)-diphospho-undecaprenol + UDP-N-acetyl-alpha-D-glucosamine <=> Undecaprenyl-diphospho-N-acetylmuramoyl-(N-acetylglucosamine)-L-alanyl-gamma-D-glutamyl-L-lysyl-D-alanyl-D-alanine + UDP (R05662, EC 2.4.1.227). Catalysed by UDP-N-acetylglucosamine--N-acetylmuramyl-(pentapeptide) pyrophosphoryl-undecaprenol N-acetylglucosamine transferase: murG (FGI33_03820).
- Undecaprenyl-diphospho-N-acetylmuramoyl-(N-acetylglucosamine)-L-alanyl-gamma-D-glutamyl-L-lysyl-D-alanyl-D-alanine => Undecaprenyl-diphospho-N-acetylmuramoyl-(N-acetylglucosamine)-L-alanyl-D-isoglutaminyl-L-lysyl-D-alanyl-D-alanine. ATP + Undecaprenyl-diphospho-N-acetylmuramoyl-(N-acetylglucosamine)-L-alanyl-gamma-D-glutamyl-L-lysyl-D-alanyl-D-alanine + Ammonia <=> ADP + Orthophosphate + Undecaprenyl-diphospho-N-acetylmuramoyl-(N-acetylglucosamine)-L-alanyl-D-isoglutaminyl-L-lysyl-D-alanyl-D-alanine (R05030, EC 6.3.5.13). Catalysed by lipid II isoglutaminyl synthase (glutamine-hydrolysing): FGI33_04915.
- UDP-N-acetylmuramoyl-L-alanyl-D-glutamate => UDP-N-acetylmuramoyl-L-alanyl-gamma-D-glutamyl-meso-2,6-diaminopimelate. ATP + UDP-N-acetylmuramoyl-L-alanyl-D-glutamate + meso-2,6-Diaminoheptanedioate <=> ADP + Orthophosphate + UDP-N-acetylmuramoyl-L-alanyl-gamma-D-glutamyl-meso-2,6-diaminopimelate (R02788, EC 6.3.2.13). Catalysed by UDP-N-acetylmuramoyl-L-alanyl-D-glutamate--2,6-diaminopimelate ligase: FGI33_03795.
- UDP-N-acetylmuramoyl-L-alanyl-gamma-D-glutamyl-meso-2,6-diaminopimelate + D-Alanyl-D-alanine => UDP-N-acetylmuramoyl-L-alanyl-D-glutamyl-6-carboxy-L-lysyl-D-alanyl-D-alanine. ATP + UDP-N-acetylmuramoyl-L-alanyl-gamma-D-glutamyl-meso-2,6-diaminopimelate + D-Alanyl-D-alanine <=> ADP + Orthophosphate + UDP-N-acetylmuramoyl-L-alanyl-D-glutamyl-6-carboxy-L-lysyl-D-alanyl-D-alanine (R04617, EC 6.3.2.10). Catalysed by UDP-N-acetylmuramoyl-tripeptide--D-alanyl-D-alanine ligase: FGI33_03800.
- UDP-N-acetylmuramoyl-L-alanyl-D-glutamyl-6-carboxy-L-lysyl-D-alanyl-D-alanine + di-trans,poly-cis-Undecaprenyl phosphate => Undecaprenyl-diphospho-N-acetylmuramoyl-L-alanyl-D-glutamyl-meso-2,6-diaminopimeloyl-D-alanyl-D-alanine. UDP-N-acetylmuramoyl-L-alanyl-D-glutamyl-6-carboxy-L-lysyl-D-alanyl-D-alanine + di-trans,poly-cis-Undecaprenyl phosphate <=> UMP + Undecaprenyl-diphospho-N-acetylmuramoyl-L-alanyl-D-glutamyl-meso-2,6-diaminopimeloyl-D-alanyl-D-alanine (R05630, EC 2.7.8.13). Catalysed by phospho-N-acetylmuramoyl-pentapeptide-transferase: FGI33_03805.
- Undecaprenyl-diphospho-N-acetylmuramoyl-L-alanyl-D-glutamyl-meso-2,6-diaminopimeloyl-D-alanyl-D-alanine => Undecaprenyl-diphospho-N-acetylmuramoyl-(N-acetylglucosamine)-L-alanyl-D-glutamyl-meso-2,6-diaminopimeloyl-D-alanyl-D-alanine. Undecaprenyl-diphospho-N-acetylmuramoyl-L-alanyl-D-glutamyl-meso-2,6-diaminopimeloyl-D-alanyl-D-alanine + UDP-N-acetyl-alpha-D-glucosamine <=> Undecaprenyl-diphospho-N-acetylmuramoyl-(N-acetylglucosamine)-L-alanyl-D-glutamyl-meso-2,6-diaminopimeloyl-D-alanyl-D-alanine + UDP (R05032, EC 2.4.1.227). Catalysed by UDP-N-acetylglucosamine--N-acetylmuramyl-(pentapeptide) pyrophosphoryl-undecaprenol N-acetylglucosamine transferase: murG.
- UDP-N-acetyl-3-(1-carboxyvinyl)-D-glucosamine => UDP-N-acetylmuramate. UDP-N-acetylmuramate + NADP+ <=> UDP-N-acetyl-3-(1-carboxyvinyl)-D-glucosamine + NADPH + H+ (R03192, EC 1.3.1.98). Catalysed by UDP-N-acetylmuramate dehydrogenase: FGI33_14090.
- D-Alanine <=> D-Alanyl-D-alanine. ATP + 2 D-Alanine <=> ADP + Orthophosphate + D-Alanyl-D-alanine (R01150, EC 6.3.2.4). Catalysed by D-alanine-D-alanine ligase: FGI33_06520, FGI33_12125, FGI33_13180.
- trans,trans-Farnesyl diphosphate => di-trans,poly-cis-Undecaprenyl diphosphate. trans,trans-Farnesyl diphosphate + 8 Isopentenyl diphosphate <=> di-trans,poly-cis-Undecaprenyl diphosphate + 8 Diphosphate (R06447, EC 2.5.1.31). Catalysed by undecaprenyl diphosphate synthase: FGI33_05340.
- di-trans,poly-cis-Undecaprenyl diphosphate => di-trans,poly-cis-Undecaprenyl phosphate. di-trans,poly-cis-Undecaprenyl diphosphate + H2O <=> di-trans,poly-cis-Undecaprenyl phosphate + Orthophosphate (R05627, EC 3.6.1.27). Catalysed by undecaprenyl-diphosphatase: FGI33_04675.

[Other genes on the map]
- FGI33_03790: penicillin-binding protein 2 [K03587; EC 3.4.16.4]
- FGI33_13045: penicillin-binding protein 2 [K05364]
- FGI33_04605: D-alanyl-D-alanine carboxypeptidase [K07258; EC 3.4.16.4]
- FGI33_02800: D-alanyl-D-alanine carboxypeptidase [K07259; EC 3.4.16.4, 3.4.21.-]
- dacB (FGI33_08660): D-alanyl-D-alanine carboxypeptidase/D-alanyl-D-alanine-endopeptidase [K07259; EC 3.4.16.4, 3.4.21.-]
